Organism: Coturnix japonica. Proteins placed by automatic annotation (unreviewed entries).

Sub-pathway: myo-inositol from D-glucose 6-phosphate
Step 1 of 2: inositol-3-phosphate synthase (EC 5.5.1.4). Genes: ISYNA1 (A0A8C2TKR6)
  D-glucose 6-phosphate = 1D-myo-inositol 3-phosphate [RHEA:10716]
Step 2 of 2: inositol-phosphate phosphatase (EC 3.1.3.25). Genes: IMPA2 (A0A8C2T5M8)
  a myo-inositol phosphate + H2O = myo-inositol + phosphate [RHEA:24056]
Step 2 of 2: inositol-phosphate phosphatase (EC 3.1.3.25); D-galactose 1-phosphate phosphatase (EC 3.1.3.94). Genes: IMPA1 (A0A8C2TKJ1)
  a myo-inositol phosphate + H2O = myo-inositol + phosphate [RHEA:24056]
  1D-myo-inositol 2-phosphate + H2O = myo-inositol + phosphate [RHEA:44152]
  1D-myo-inositol 1-phosphate + H2O = myo-inositol + phosphate [RHEA:27670]
  1D-myo-inositol 6-phosphate + H2O = myo-inositol + phosphate [RHEA:44160]
  glycerol 2-phosphate + H2O = glycerol + phosphate [RHEA:13105]
  1D-myo-inositol 4-phosphate + H2O = myo-inositol + phosphate [RHEA:30735]
  alpha-D-galactose 1-phosphate + H2O = D-galactose + phosphate [RHEA:29315]
  adenosine 2'-phosphate + H2O = adenosine + phosphate [RHEA:37343]
  1D-myo-inositol 3-phosphate + H2O = myo-inositol + phosphate [RHEA:30739]
  1D-myo-inositol 5-phosphate + H2O = myo-inositol + phosphate [RHEA:44156]
  alpha-D-glucose 1-phosphate + H2O = D-glucose + phosphate [RHEA:19933]
  scyllo-inositol 1-phosphate + H2O = scyllo-inositol + phosphate [RHEA:82131]
  D-glucose 6-phosphate + H2O = D-glucose + phosphate [RHEA:16689]
  beta-D-fructose 1-phosphate + H2O = D-fructose + phosphate [RHEA:35603]

Pathway: myo-inositol biosynthesis (polyol metabolism) in Coturnix japonica.
